EMBL GEMs Caloranaerobacter ferrireducens DY22619: Lysine biosynthesis
Organism: Caloranaerobacter ferrireducens DY22619
3 reactions and 1 gene.
The model file names no subsystems; reactions are grouped by the subsystem or pathway that their identifiers have in BiGG, VMH, KEGG or MetaCyc, so a group may be only a fragment of its pathway.

- Acetyl-CoA + H2O + 2,3,4,5-Tetrahydrodipicolinate => Coenzyme A + N-Acetyl-L-2-amino-6-oxopimelate in the cytosol. L-2,3,4,5-tetrahydrodipicolinate N2-acetyltransferase (EC 2.3.1.89), encoded by WP_069649994.1.
- L-Glutamate + N-Acetyl-L-2-amino-6-oxopimelate <=> 2-Oxoglutarate + N6-Acetyl-LL-2,6-diaminoheptanedioate in the cytosol. E N-acetyl-L,L-diaminopimelate aminotransferase (EC 2.6.1.-), no gene assigned.
- H2O + N6-Acetyl-LL-2,6-diaminoheptanedioate <=> LL-2,6-Diaminoheptanedioate + Acetate in the cytosol. N-acetyl-L,L-diaminopimelate deacetylase (EC 3.5.1.47), no gene assigned.